Galactose metabolism - Rhizobium acidisoli
KEGG pathway rad00052
Organism: Rhizobium acidisoli (Prokaryotes > Bacteria > Alphaproteobacteria > Rhizobium)
The steps and any description are KEGG's general ones. This genome's genes are matched to them by orthology.
Class: Metabolism > Carbohydrate metabolism

Galactonate degradation, De Ley-Doudoroff pathway, galactonate => glycerate-3P (module M00552, complete in this genome):
Step 1: D-Galactonate => 2-Dehydro-3-deoxy-D-galactonate. D-Galactonate <=> 2-Dehydro-3-deoxy-D-galactonate + H2O (R03033, EC 4.2.1.6). Catalysed by galactonate dehydratase: CO657_17835, CO657_26410.
Step 2: 2-Dehydro-3-deoxy-D-galactonate => 2-Dehydro-3-deoxy-6-phospho-D-galactonate. ATP + 2-Dehydro-3-deoxy-D-galactonate <=> ADP + 2-Dehydro-3-deoxy-6-phospho-D-galactonate (R03387, EC 2.7.1.58). Catalysed by 2-dehydro-3-deoxygalactonokinase: CO657_02600.
Step 3: 2-Dehydro-3-deoxy-6-phospho-D-galactonate => D-Glyceraldehyde 3-phosphate. 2-Dehydro-3-deoxy-6-phospho-D-galactonate <=> Pyruvate + D-Glyceraldehyde 3-phosphate (R01064, EC 4.1.2.21). Catalysed by 2-dehydro-3-deoxyphosphogalactonate aldolase: CO657_02595.
Step 4: D-Glyceraldehyde 3-phosphate => 3-Phospho-D-glyceroyl phosphate. D-Glyceraldehyde 3-phosphate + Orthophosphate + NAD+ <=> 3-Phospho-D-glyceroyl phosphate + NADH + H+ (R01061, EC 1.2.1.12). Catalysed by glyceraldehyde 3-phosphate dehydrogenase (phosphorylating): gap (CO657_16660).
Step 5: 3-Phospho-D-glyceroyl phosphate => 3-Phospho-D-glycerate. ATP + 3-Phospho-D-glycerate <=> ADP + 3-Phospho-D-glyceroyl phosphate (R01512, EC 2.7.2.3). Catalysed by phosphoglycerate kinase: pgk (CO657_16675).

Galactose degradation, Leloir pathway, galactose => alpha-D-glucose-1P (module M00632, partly present):
Step 1: D-Galactose <=> alpha-D-Galactose (R10619, EC 5.1.3.3). Catalysed by aldose 1-epimerase: CO657_17810, CO657_19465, CO657_25725.
Step 2: alpha-D-Galactose => alpha-D-Galactose 1-phosphate. Reaction R01092. No gene is listed for this step.
Step 3: alpha-D-Galactose 1-phosphate + UDP-glucose <=> UDP-alpha-D-galactose + D-Glucose 1-phosphate. Reaction R00955. No gene is listed for this step.
Step 4: UDP-alpha-D-galactose <=> UDP-glucose. UDP-glucose <=> UDP-alpha-D-galactose (R00291, EC 5.1.3.2). Catalysed by UDP-glucose 4-epimerase: CO657_35050, galE (CO657_01185), CO657_16630, galE (CO657_19730), CO657_33005.

Further reactions:
Galactitol => D-Tagatose. Galactitol + NAD+ <=> D-Tagatose + NADH + H+ (R02928, EC 1.1.1.16). Catalysed by galactitol 2-dehydrogenase / sorbitol dehydrogenase: CO657_01410.
D-Tagatose <=> D-Tagatose 6-phosphate. ATP + D-Tagatose <=> ADP + D-Tagatose 6-phosphate (R02927, EC 2.7.1.101). Catalysed by tagatose kinase: CO657_01370.
D-Tagatose 6-phosphate <=> D-Fructose 6-phosphate (R11623, EC 5.1.3.40). Catalysed by D-tagatose 6-phosphate 4-epimerase: CO657_01375.
D-Galactose => D-Galactono-1,4-lactone. D-Galactose + NAD+ <=> D-Galactono-1,4-lactone + NADH + H+ (R01094, EC 1.1.1.48). Catalysed by D-galactose 1-dehydrogenase: CO657_05680; galactose dehydrogenase: CO657_02605.
D-Galactose => D-Galactono-1,4-lactone. D-Galactose + NADP+ <=> D-Galactono-1,4-lactone + NADPH + H+ (R01097, EC 1.1.1.120, 1.1.1.48). Catalysed by D-galactose 1-dehydrogenase: CO657_05680; galactose dehydrogenase: CO657_02605.
Lactose => alpha-D-Glucose + D-Galactose. Lactose + H2O <=> alpha-D-Glucose + D-Galactose (R01678, EC 3.2.1.23). Catalysed by beta-galactosidase: CO657_17910.
alpha-D-Glucose <=> alpha-D-Glucose 6-phosphate. ATP + alpha-D-Glucose <=> ADP + alpha-D-Glucose 6-phosphate (R01786, EC 2.7.1.2). Catalysed by glucokinase: CO657_21290; glucokinase: CO657_26170.
Galactan => D-Galactose. Galactan + H2O <=> D-Galactose + Galactan (R01105, EC 3.2.1.23). Catalysed by beta-galactosidase: CO657_17910; beta-galactosidase: CO657_12170.
alpha-D-Galactosyl-(1->3)-1D-myo-inositol <=> D-Galactose + myo-Inositol. alpha-D-Galactosyl-(1->3)-1D-myo-inositol + H2O <=> myo-Inositol + D-Galactose (R01194, EC 3.2.1.22). Catalysed by alpha-galactosidase: CO657_31435, CO657_31460.
Raffinose => Sucrose. Raffinose + H2O <=> D-Galactose + Sucrose (R01103, EC 3.2.1.22). Catalysed by alpha-galactosidase: CO657_31435, CO657_31460.
Sucrose => D-Glucose + D-Fructose. Sucrose + H2O <=> D-Fructose + D-Glucose (R00801, EC 3.2.1.20, 3.2.1.26). Catalysed by alpha-glucosidase: CO657_01870, CO657_14495; beta-fructofuranosidase: CO657_28420.
Raffinose => Melibiose. Raffinose + H2O <=> Melibiose + D-Fructose (R02410, EC 3.2.1.26). Catalysed by beta-fructofuranosidase: CO657_28420.
Melibiose => D-Galactose + D-Glucose. Melibiose + H2O <=> D-Galactose + D-Glucose (R01101, EC 3.2.1.22). Catalysed by alpha-galactosidase: CO657_31435, CO657_31460.
Stachyose => D-Galactose + Raffinose. Stachyose + H2O <=> Raffinose + D-Galactose (R03634, EC 3.2.1.22). Catalysed by alpha-galactosidase: CO657_31435, CO657_31460.
Stachyose => D-Gal alpha 1->6D-Gal alpha 1->6D-Glucose. Stachyose + H2O <=> D-Gal alpha 1->6D-Gal alpha 1->6D-Glucose + D-Fructose (R03635, EC 3.2.1.26). Catalysed by beta-fructofuranosidase: CO657_28420.
D-Gal alpha 1->6D-Gal alpha 1->6D-Glucose => Melibiose + D-Galactose. D-Gal alpha 1->6D-Gal alpha 1->6D-Glucose + H2O <=> D-Galactose + Melibiose (R05549, EC 3.2.1.22). Catalysed by alpha-galactosidase: CO657_31435, CO657_31460.
D-Glucose 1-phosphate <=> UDP-glucose. UTP + D-Glucose 1-phosphate <=> Diphosphate + UDP-glucose (R00289, EC 2.7.7.9). Catalysed by UTP--glucose-1-phosphate uridylyltransferase: galU (CO657_17045).
D-Glucose 1-phosphate <=> alpha-D-Glucose 6-phosphate (R00959, EC 5.4.2.2). Catalysed by phosphoglucomutase: CO657_17240.
3-beta-D-Galactosyl-sn-glycerol <=> Glycerol + D-Galactose. 3-beta-D-Galactosyl-sn-glycerol + H2O <=> D-Galactose + Glycerol (R01104, EC 3.2.1.22). Catalysed by alpha-galactosidase: CO657_31435, CO657_31460.
Epimelibiose <=> D-Mannose + D-Galactose. Epimelibiose + H2O <=> D-Mannose + D-Galactose (R01329, EC 3.2.1.22). Catalysed by alpha-galactosidase: CO657_31435, CO657_31460.
Melibiitol <=> D-Sorbitol + D-Galactose. Melibiitol + H2O <=> D-Sorbitol + D-Galactose (R02926, EC 3.2.1.22). Catalysed by alpha-galactosidase: CO657_31435, CO657_31460.

Modules complete in this genome:
Galactonate degradation, De Ley-Doudoroff pathway, galactonate => glycerate-3P (M00552)
